A KEGG organism pathway
Organism: Salinivirga cyanobacteriivorans (Prokaryotes > Bacteria > Bacteroidota > Salinivirga)
Genes are placed on KEGG's reference pathway by orthology. The organism may not use every step.

## Reaction sequence 1
(1) Phosphatidate => CDP-diacylglycerol. CTP + Phosphatidate <=> Diphosphate + CDP-diacylglycerol (R01799, EC 2.7.7.41). Catalysed by phosphatidate cytidylyltransferase: cdsA (L21SP5_01290).
(2) CDP-diacylglycerol => Phosphatidylserine. CDP-diacylglycerol + L-Serine <=> CMP + Phosphatidylserine (R01800, EC 2.7.8.8). Catalysed by CDP-diacylglycerol---serine O-phosphatidyltransferase: L21SP5_01787.
(3) Phosphatidylserine => Phosphatidylethanolamine. Phosphatidylserine <=> Phosphatidylethanolamine + CO2 (R02055, EC 4.1.1.65). Catalysed by phosphatidylserine decarboxylase: psd (L21SP5_01289).

## Further reactions
* sn-Glycerol 3-phosphate <=> Glycerone phosphate. sn-Glycerol 3-phosphate + NAD+ <=> Glycerone phosphate + NADH + H+ (R00842, EC 1.1.1.94). Catalysed by glycerol-3-phosphate dehydrogenase (NAD(P)+): gpsA (L21SP5_01134).
* sn-Glycerol 3-phosphate <=> Glycerone phosphate. sn-Glycerol 3-phosphate + NADP+ <=> Glycerone phosphate + NADPH + H+ (R00844, EC 1.1.1.94). Catalysed by glycerol-3-phosphate dehydrogenase (NAD(P)+): gpsA.
* sn-Glycerol 3-phosphate => 1-Acyl-sn-glycerol 3-phosphate. Acyl phosphate + sn-Glycerol 3-phosphate <=> 1-Acyl-sn-glycerol 3-phosphate + Orthophosphate (R12241, EC 2.3.1.275). Catalysed by acyl phosphate:glycerol-3-phosphate acyltransferase: plsY (L21SP5_00026).
* Phosphatidylglycerol => Cardiolipin. 2 Phosphatidylglycerol <=> Cardiolipin + Glycerol (R07390, EC 2.7.8.-). Catalysed by cardiolipin synthase A/B: clsA (L21SP5_00317).

The pathway described above: Glycerophospholipid metabolism - Salinivirga cyanobacteriivorans
KEGG pathway blq00564
Class: Metabolism > Lipid metabolism

## Modules complete in this genome
* Phosphatidylethanolamine (PE) biosynthesis, PA => PS => PE (M00093)
